Clusters of the STRING functional association network
Organism: Mesocricetus auratus

interleukin-23-mediated signaling pathway, and Positive regulation of NK T cell proliferation: Il12a, Il23a, Il12rb2, Il23r, Il12rb1
Mixed, incl. Growth hormone receptor signaling pathway via JAK-STAT, and ISGF3 complex: Stat6, Pias1, LOC101835654, LOC101842510, Jak2, Stat3, Ifnlr1, Jak1, Socs3, LOC110339561, Stat2, Ifnar1, Socs5, Pias2, Stat1, Socs1, Tyk2, Pias3, Irf9, Stat4
Interleukin-20 family signaling, and 1-phosphatidylinositol-3-kinase regulator activity: LOC101842510, Jak2, Stat3, Ifnlr1, Jak1, Socs3, Stat2, Ifnar1, Socs5, Stat1, Socs1, Tyk2, Irf9, Stat4
ISGF3 complex, and JAK, FERM F2 lobe domain: Ifnlr1, Jak1, Stat2, Ifnar1, Stat1, Tyk2, Irf9, Stat4
Positive regulation of skeletal muscle satellite cell proliferation, and Negative regulation of CD8-positive, alpha-beta T cell differentiation: LOC101842510, Jak2, Stat3, Socs3, Socs1
RHO GTPases activate PKNs, and RAF activation: ENSMAUP00000000828, Ppp1cc, Ywhaz, Ywhah, Ywhab, Mark1, Sfn, Mark3, ENSMAUP00000007597, ENSMAUP00000008058, Pkn2, Araf, Ywhae, Mras, Brap, Map2k1, Rnd3, Rock1, Map2k2, Shoc2, Pkn1, Pebp1, Mark2-2, ENSMAUP00000013077, Cdc25b, Csde1, Mark2, Shroom3, Pkn3, Rhoa, Ppp1cb, Rock2, Raf1, Ppp1r12b, ENSMAUP00000016533, Ksr2, Pkn2-2, Braf, Ywhag, Ywhaq, LOC101823400, 1810024B03Rik, Hras, ENSMAUP00000022949, Ppp1r12c, Cdc25c, Ppp1r12a
PINIT domain, and STAT transcription factor, coiled coil: Stat6, Pias1, LOC101835654, LOC110339561, Pias2, Pias3
Mixed, incl. Interferon-alpha/beta receptor, fibronectin type III, and Interleukin-10 family: Ifnk, LOC101824534, Ifngr1, Il20rb, Il10, Il22ra2, Il20ra, Il24, Il19, Il22, Il20, Ifng, Trp53bp2, Il10ra, Wbp2nl, Il22ra1
Interleukin-10 family, and Interferon-alpha/beta receptor, fibronectin type III: Il10, Il22ra2, Il20ra, Il24, Il19, Il22, Il20, Trp53bp2, Il10ra, Il22ra1
Interferon-alpha/beta receptor, fibronectin type III, and FCGR3A-mediated IL10 synthesis: Il10, Il22, Trp53bp2, Il10ra, Il22ra1
Chk1/Chk2(Cds1) mediated inactivation of Cyclin B:Cdk1 complex, and RAF activation: Ppp1cc, Ywhaz, Ywhah, Ywhab, Mark1, Sfn, Mark3, ENSMAUP00000007597, ENSMAUP00000008058, Pkn2, Araf, Ywhae, Mras, Brap, Map2k1, Map2k2, Shoc2, Pebp1, Cdc25b, Csde1, Shroom3, Raf1, Ksr2, Braf, Ywhag, Ywhaq, LOC101823400, 1810024B03Rik, Hras, Cdc25c
Antiviral defense, and Female pronucleus assembly: Ifnk, LOC101824534, Ifngr1, Il20rb, Ifng, Wbp2nl
IL-6-type cytokine receptor ligand interactions: Il27ra, Lif, Cntf, Il11, Il11ra, Lifr, LOC101824859, Il6st, Osmr, Cntfr, Osm
Ciliary neurotrophic factor-mediated signaling pathway: Cntf, Lifr, LOC101824859, Il6st, Cntfr
Chk1/Chk2(Cds1) mediated inactivation of Cyclin B:Cdk1 complex, and RAF activation: Ppp1cc, Ywhaz, Ywhah, Ywhab, ENSMAUP00000007597, ENSMAUP00000008058, Pkn2, Araf, Ywhae, Mras, Brap, Map2k1, Map2k2, Shoc2, Pebp1, Cdc25b, Csde1, Raf1, Ksr2, Braf, Ywhag, Ywhaq, LOC101823400, Hras, Cdc25c
Somatotropin/prolactin, and Long hematopoietin receptor, single chain, conserved site: LOC101844882, Prl2a1, Prl7d1, Ghr, Prl2b1, LOC101842581, Prl3a1, Gh1, Spock3, LOC101824398, LOC101843114, Prl, Lepr, Mfsd8, Mpl, Spock2, Spock1, Prlr, Prl5a1, Prl4a1, Thpo, Lep
Somatotropin/prolactin, and Long hematopoietin receptor, single chain, conserved site: LOC101844882, Prl2a1, Prl7d1, Ghr, Prl2b1, LOC101842581, Prl3a1, Gh1, Spock3, LOC101824398, Prl, Spock2, Spock1, Prlr, Prl5a1, Prl4a1
Somatotropin/prolactin, and Long hematopoietin receptor, single chain, conserved site: LOC101844882, Prl2a1, Prl7d1, Ghr, Prl3a1, Gh1, Prl, Spock2, Prlr, Prl5a1
Chk1/Chk2(Cds1) mediated inactivation of Cyclin B:Cdk1 complex, and Negative feedback regulation of MAPK pathway: Ywhaz, Ywhah, Ywhab, ENSMAUP00000007597, ENSMAUP00000008058, Pkn2, Araf, Ywhae, Brap, Map2k1, Map2k2, Cdc25b, Csde1, Raf1, Ksr2, Braf, Ywhag, LOC101823400, Hras, Cdc25c
Long hematopoietin receptor, single chain, conserved site, and Somatotropin/prolactin: Ghr, Gh1, Prl, Prlr, Prl5a1
Mixed, incl. Negative feedback regulation of MAPK pathway, and Raf-like Ras-binding: Araf, Brap, Map2k1, Map2k2, Csde1, Raf1, Ksr2, Braf, LOC101823400, Hras
Thrombopoietin-mediated signaling pathway, and Regulation of glutamine transport: Lepr, Mfsd8, Mpl, Thpo, Lep
Negative feedback regulation of MAPK pathway, and Proto-oncogene: Araf, Map2k1, Map2k2, Braf, Hras
Interleukin-1 family, and Interleukin-1 receptor type I/II: Il1r1, Il1f8, Il36a, Il33, Il18, Il1rl1, Il1rl2, Il1rn, Il18rap, Il1b, Il18r1, Il1a, Il1r2, Il1f10, Il36rn, Il1rap
interleukin-1 receptor activity, and Interleukin-1 conserved site: Il1r1, Il1f8, Il33, Il1rl1, Il1rl2, Il1rn, Il1b, Il1a, Il1r2, Il36rn, Il1rap
Pyrogen, and interleukin-1 receptor activity: Il1r1, Il1b, Il1a, Il1r2, Il1rap
TNFs bind their physiological receptors, and TNF receptor superfamily (TNFSF) members mediating non-canonical NF-kB pathway: Tnfsf15, Pdcd1, Havcr2, Tnfsf11, Tnfsf8, Tnfsf13, Pdcd1lg2, Ltb, Lta, Tnfrsf25, Cd274, Tnfrsf14, Tnfrsf1b, Tnfrsf8, Lgals9, Lag3, Btla, Cd27, Tnfsf18, Tnfsf4, Cd40, Tnfrsf11a, Tnf, LOC101830940, Tnfsf13b, Ltbr, Vtcn1, Ackr1, Tnfrsf11b, Ctla4, Tnfrsf13b, Cd70, Icosl, Icos, Cd86, Cd80, Tnfrsf9, Cd40lg, Cd160, Tnfrsf18, Tnfrsf12a, Tnfsf14, Tnfrsf13c, Tnfsf9, Tnfrsf4, Cd276
TNF receptor superfamily (TNFSF) members mediating non-canonical NF-kB pathway, and TNFs bind their physiological receptors: Tnfsf15, Tnfsf11, Tnfsf13, Ltb, Lta, Tnfrsf25, Tnfrsf14, Tnfrsf1b, Btla, Cd40, Tnfrsf11a, Tnf, LOC101830940, Tnfsf13b, Ltbr, Ackr1, Tnfrsf11b, Tnfrsf13b, Cd40lg, Cd160, Tnfrsf12a, Tnfsf14, Tnfrsf13c
TNF receptor superfamily (TNFSF) members mediating non-canonical NF-kB pathway, and Tumour necrosis factor: Tnfsf15, Tnfsf11, Ltb, Lta, Tnfrsf25, Tnfrsf1b, Cd40, Tnfrsf11a, Tnf, LOC101830940, Ltbr, Tnfrsf11b, Cd40lg, Tnfrsf12a
Tumour necrosis factor, conserved site, and Response to erythropoietin: Ltb, Lta, Cd40, Ltbr, Cd40lg
Positive regulation of ERK1 and ERK2 cascade via TNFSF11-mediated signaling, and Negative regulation of odontogenesis: Tnfsf11, Tnfrsf11a, LOC101830940, Tnfrsf11b, Tnfrsf12a
Negative regulation of adaptive immune memory response, and Positive regulation of T cell chemotaxis: Tnfrsf14, Btla, Ackr1, Cd160, Tnfsf14
TNFs bind their physiological receptors, and T cell costimulation: Pdcd1, Havcr2, Tnfsf8, Pdcd1lg2, Cd274, Tnfrsf8, Lgals9, Lag3, Cd27, Tnfsf18, Tnfsf4, Vtcn1, Ctla4, Cd70, Icosl, Icos, Cd86, Cd80, Tnfrsf9, Tnfrsf18, Tnfsf9, Tnfrsf4, Cd276
Mixed, incl. T cell costimulation, and Negative regulation of regulatory T cell differentiation: Pdcd1, Havcr2, Pdcd1lg2, Cd274, Lgals9, Lag3, Vtcn1, Ctla4, Icosl, Icos, Cd86, Cd80, Cd276
Negative regulation of tolerance induction, and Negative regulation of regulatory T cell differentiation: Pdcd1, Pdcd1lg2, Lag3, Ctla4, Cd86, Cd80
TNFs bind their physiological receptors: Cd27, Tnfsf4, Cd70, Tnfrsf9, Tnfsf9, Tnfrsf4
Interleukin-17 family, and Interleukin-17 receptor-like: ENSMAUP00000001107, Il17re, Creld1, Il17c, Il17rd, LOC101831206, Il17a, Il17f, Il17b, Il25, Togaram2, Il17rb, Il17ra
Interleukin-17 receptor-like, and Interleukin-17: Il17rd, LOC101831206, Il17a, Il17f, Il25, Il17rb, Il17ra
Mixed, incl. N-terminal RASSF family, and CCDC85 family: Ppp1r13b, Ccdc85b, Rassf7, Arhgap21, Inf2, Rassf8, Rassf9, Znf358, Pam, ENSMAUP00000016251, Ccdc85c, Rassf10, Arhgap23, Hif1an, Ppp1r13l, Ccdc85a, Zfyve21
Mixed, incl. N-terminal RASSF family, and Zinc finger FYVE domain-containing protein 21 C-terminus: Ppp1r13b, Rassf7, Inf2, Rassf8, Rassf9, Pam, ENSMAUP00000016251, Rassf10, Hif1an, Ppp1r13l, Zfyve21
